Ubiquinone and other terpenoid-quinone biosynthesis - Syngnathus scovelli (Gulf pipefish)
KEGG pathway sscv00130
Organism: Syngnathus scovelli (Gulf pipefish) (Eukaryotes > Animals > Fishes > other Teleostei)
Genes are placed on KEGG's reference pathway by orthology. The organism may not use every step.
Class: Metabolism > Metabolism of cofactors and vitamins

Ubiquinone (UQ), also called coenzyme Q, and plastoquinone (PQ) are electron carriers in oxidative phosphorylation and photosynthesis, respectively. The quinoid nucleus of ubiquinone is derived from the shikimate pathway; 4-hydroxybenzoate is directly formed from chorismate in bacteria, while it can be formed from either chorismate or tyrosine in yeast. The following biosynthesis of terpenoid moiety involves reactions of prenylation, decarboxylation, and three hydroxylations alternating with three methylations. The order of these reactions are somewhat different between bacteria and yeast. Phylloquinone (vitamin K1), menaquinone (vitamin K2), and tocopherol (vitamin E) are fat-soluble vitamins. Phylloquinone is a compound present in all photosynthetic plants serving as a cofactor for photosystem I-mediated electron transport. Menaquinone is an obligatory component of the electron-transfer pathway in bacteria.

Ubiquinone biosynthesis, eukaryotes, 4-hydroxybenzoate + polyprenyl-PP => ubiquinone (module M00128, partly present):
1) 4-Hydroxybenzoate + all-trans-Polyprenyl diphosphate => 4-Hydroxy-3-polyprenylbenzoate. Reaction R05000. No gene is listed for this step.
2) 4-Hydroxy-3-polyprenylbenzoate => 3,4-Dihydroxy-5-polyprenylbenzoate. 4-Hydroxy-3-polyprenylbenzoate + 2 Reduced [2Fe-2S] ferredoxin + Oxygen + 2 H+ <=> 3,4-Dihydroxy-5-polyprenylbenzoate + 2 Oxidized [2Fe-2S] ferredoxin + H2O (R08770, EC 1.14.15.45). Catalysed by 4-hydroxy-3-polyprenylbenzoate 5-hydroxylase / 2-methoxy-6-polyprenylphenol 4-hydroxylase: coq6 (125980821).
3) 3,4-Dihydroxy-5-polyprenylbenzoate => 3-Methoxy-4-hydroxy-5-polyprenylbenzoate. 3,4-Dihydroxy-5-polyprenylbenzoate + S-Adenosyl-L-methionine <=> 3-Methoxy-4-hydroxy-5-polyprenylbenzoate + S-Adenosyl-L-homocysteine (R08771, EC 2.1.1.114). Catalysed by polyprenyldihydroxybenzoate methyltransferase / 3-demethylubiquinol 3-O-methyltransferase: coq3 (125974761).
4) 3-Methoxy-4-hydroxy-5-polyprenylbenzoate => 2-Polyprenyl-6-methoxyphenol. 3-Methoxy-4-hydroxy-5-polyprenylbenzoate <=> 2-Polyprenyl-6-methoxyphenol + CO2 (R08772, EC 4.1.1.130). Catalysed by 4-hydroxy-3-methoxy-5-polyprenylbenzoate decarboxylase: coq4 (125979947).
5) 2-Polyprenyl-6-methoxyphenol => 2-Methoxy-6-all-trans-polyprenyl-1,4-benzoquinol. 2-Polyprenyl-6-methoxyphenol + 2 Reduced [2Fe-2S] ferredoxin + Oxygen + 2 H+ <=> 2-Methoxy-6-all-trans-polyprenyl-1,4-benzoquinol + 2 Oxidized [2Fe-2S] ferredoxin + H2O (R13426, EC 1.14.15.46). Catalysed by 4-hydroxy-3-polyprenylbenzoate 5-hydroxylase / 2-methoxy-6-polyprenylphenol 4-hydroxylase: coq6.
6) 2-Methoxy-6-all-trans-polyprenyl-1,4-benzoquinol => 5-Methoxy-2-methyl-3-(all-trans-polyprenyl)benzene-1,4-diol. S-Adenosyl-L-methionine + 2-Methoxy-6-all-trans-polyprenyl-1,4-benzoquinol <=> S-Adenosyl-L-homocysteine + 5-Methoxy-2-methyl-3-(all-trans-polyprenyl)benzene-1,4-diol (R09737, EC 2.1.1.201). Catalysed by 2-methoxy-6-polyprenyl-1,4-benzoquinol methylase: coq5 (125994154).
7) 5-Methoxy-2-methyl-3-(all-trans-polyprenyl)benzene-1,4-diol <=> 2-Polyprenyl-3-methyl-6-methoxy-1,4-benzoquinone. Reaction R13456. No gene is listed for this step.
8) 2-Polyprenyl-3-methyl-6-methoxy-1,4-benzoquinone => 2-Polyprenyl-3-methyl-5-hydroxy-6-methoxy-1,4-benzoquinone. 2-Polyprenyl-3-methyl-6-methoxy-1,4-benzoquinone + NADH + Oxygen <=> 2-Polyprenyl-3-methyl-5-hydroxy-6-methoxy-1,4-benzoquinone + NAD+ + H2O (R13408, EC 1.14.13.253). Catalysed by 3-demethoxyubiquinone 3-hydroxylase (NADH): coq7 (125969099).
9) 2-Polyprenyl-3-methyl-5-hydroxy-6-methoxy-1,4-benzoquinone <=> Ubiquinone. 2-Polyprenyl-3-methyl-5-hydroxy-6-methoxy-1,4-benzoquinone + S-Adenosyl-L-methionine <=> Ubiquinone + S-Adenosyl-L-homocysteine (R08781, EC 2.1.1.64). Catalysed by polyprenyldihydroxybenzoate methyltransferase / 3-demethylubiquinol 3-O-methyltransferase: coq3.

Further reactions:
5-Methoxy-2-methyl-3-(all-trans-polyprenyl)benzene-1,4-diol => 3-Demethylubiquinol. 5-Methoxy-2-methyl-3-(all-trans-polyprenyl)benzene-1,4-diol + Reduced acceptor + Oxygen <=> 3-Demethylubiquinol + Acceptor + H2O (R12067, EC 1.14.99.60). Catalysed by 3-demethoxyubiquinol 3-hydroxylase: coq7.
Phylloquinol => Vitamin K1 epoxide. Gla protein + Vitamin K1 epoxide + H2O <=> Gla protein precursor + Phylloquinol + CO2 + Oxygen (R05144, EC 4.1.1.90). Catalysed by vitamin K-dependent gamma-carboxylase: ggcx (125980049).
Vitamin K1 epoxide => Phylloquinone. Phylloquinone + Oxidized dithiothreitol + H2O <=> Vitamin K1 epoxide + Dithiothreitol (R03511, EC 1.17.4.4). Catalysed by vitamin-K-epoxide reductase (warfarin-sensitive): vkorc1l1 (125982417), vkorc1 (125990938).
Phylloquinone => Phylloquinol. Phylloquinone + NADH + H+ <=> Phylloquinol + NAD+ (R03816, EC 1.6.5.2). Catalysed by NAD(P)H dehydrogenase (quinone): nqo1 (125967095).
Links 2-Polyprenyl-3-methyl-6-methoxy-1,4-benzoquinone and 2-Polyprenyl-3-methyl-5-hydroxy-6-methoxy-1,4-benzoquinone. 2-Polyprenyl-3-methyl-6-methoxy-1,4-benzoquinone + Reduced acceptor + Oxygen <=> 2-Polyprenyl-3-methyl-5-hydroxy-6-methoxy-1,4-benzoquinone + Acceptor + H2O (R08775, EC 1.14.13.-). Catalysed by 3-demethoxyubiquinol 3-hydroxylase: coq7.
Menaquinol => 2,3-Epoxymenaquinone. 2,3-Epoxymenaquinone + Gla protein + H2O <=> Menaquinol + Gla protein precursor + CO2 + Oxygen (R09991, EC 4.1.1.90). Catalysed by vitamin K-dependent gamma-carboxylase: ggcx.
2,3-Epoxymenaquinone => Menaquinone. 2,3-Epoxymenaquinone + Dithiothreitol <=> Menaquinone + Oxidized dithiothreitol + H2O (R09992, EC 1.17.4.4). Catalysed by vitamin-K-epoxide reductase (warfarin-sensitive): vkorc1l1, vkorc1.
Menaquinone => Menaquinol. Menaquinone + H+ + NADH <=> Menaquinol + NAD+ (R02964, EC 1.6.5.2). Catalysed by NAD(P)H dehydrogenase (quinone): nqo1.
L-Tyrosine => 3-(4-Hydroxyphenyl)pyruvate. L-Tyrosine + 2-Oxoglutarate <=> 3-(4-Hydroxyphenyl)pyruvate + L-Glutamate (R00734, EC 2.6.1.5). Catalysed by tyrosine aminotransferase: tat (125971337).
3-(4-Hydroxyphenyl)pyruvate => Homogentisate. 3-(4-Hydroxyphenyl)pyruvate + Oxygen <=> Homogentisate + CO2 (R02521, EC 1.13.11.27). Catalysed by 4-hydroxyphenylpyruvate dioxygenase: hpda (125982358), hpdb (125994347).
2-Hexaprenyl-3-methyl-5-hydroxy-6-methoxy-1,4-benzoquinone => Ubiquinone. 2-Hexaprenyl-3-methyl-5-hydroxy-6-methoxy-1,4-benzoquinone + S-Adenosyl-L-methionine <=> Ubiquinone-6 + S-Adenosyl-L-homocysteine (R02175, EC 2.1.1.64). Catalysed by polyprenyldihydroxybenzoate methyltransferase / 3-demethylubiquinol 3-O-methyltransferase: coq3.
S-Adenosyl-L-methionine + 3-Demethylubiquinone-9 <=> S-Adenosyl-L-homocysteine + Ubiquinone-9 (R07235, EC 2.1.1.64). Catalysed by polyprenyldihydroxybenzoate methyltransferase / 3-demethylubiquinol 3-O-methyltransferase: coq3.
2-Polyprenyl-6-methoxyphenol + Oxygen <=> 2-Polyprenyl-6-methoxy-1,4-benzoquinone + H2O (R08773, EC 1.14.13.-). Catalysed by 4-hydroxy-3-polyprenylbenzoate 5-hydroxylase / 2-methoxy-6-polyprenylphenol 4-hydroxylase: coq6.
2-Polyprenyl-6-methoxy-1,4-benzoquinone + S-Adenosyl-L-methionine <=> 2-Polyprenyl-3-methyl-6-methoxy-1,4-benzoquinone + S-Adenosyl-L-homocysteine (R08774). Catalysed by 2-methoxy-6-polyprenyl-1,4-benzoquinol methylase: coq5.

Compounds on the reference map, across all species:
L-Tyrosine; 4-Hydroxybenzoate; p-Coumaroyl-CoA; Chorismate; Geranyl diphosphate; Geranylgeranyl diphosphate; Ubiquinol; trans-Cinnamate; Homogentisate; 4-Coumarate; Menaquinone; Isochorismate; 3-(4-Hydroxyphenyl)pyruvate; Phylloquinone; alpha-Tocopherol; gamma-Tocopherol; 2-Succinylbenzoate; 4-Hydroxybenzoyl-CoA; 2-Succinylbenzoyl-CoA; Phylloquinol; 1,4-Dihydroxy-2-naphthoate; (R)-3-(4-Hydroxyphenyl)lactate; 4-(beta-D-Glucosyloxy)benzoate; all-trans-Nonaprenyl diphosphate; Phytyl diphosphate; 2-Polyprenylphenol; (1R,6R)-6-Hydroxy-2-succinylcyclohexa-2,4-diene-1-carboxylate; Menaquinol; all-trans-Polyprenyl diphosphate; 4-Hydroxy-3-polyprenylbenzoate; Vitamin K1 epoxide; Spirodilactone; Geranylhydroquinone; 2-Phytyl-1,4-naphthoquinone; delta-Tocopherol; beta-Tocopherol; alpha-Tocotrienol; beta-Tocotrienol; gamma-Tocotrienol; delta-Tocotrienol; 1,4-Dihydroxy-2-naphthoyl-CoA; 2-Methyl-6-phytylquinol; 2,3-Dimethyl-5-phytylquinol; 2-Succinyl-5-enolpyruvyl-6-hydroxy-3-cyclohexene-1-carboxylate; Plastoquinol-9; Futalosine; Dehypoxanthine futalosine; Cyclic dehypoxanthine futalosine; 1,4-Dihydroxy-6-naphthoate; Shikonin; 2-Polyprenyl-6-hydroxyphenol; 2-Polyprenyl-6-methoxyphenol; 3,4-Dihydroxy-5-polyprenylbenzoate; 3-Methoxy-4-hydroxy-5-polyprenylbenzoate; 2-Methyl-6-solanyl-1,4-benzoquinol; Geranyl-hydroxybenzoate; 3''-Hydroxy-geranylhydroquinone; Deoxyshikonin; Dihydroechinofuran; Dihydroshikonofuran; Demethylmenaquinol; 2-Methoxy-6-all-trans-polyprenyl-1,4-benzoquinol; 5-Methoxy-2-methyl-3-(all-trans-polyprenyl)benzene-1,4-diol; 2,3-Epoxymenaquinone; 6-Geranylgeranyl-2-methylbenzene-1,4-diol; 6-Geranylgeranyl-2,3-dimethylbenzene-1,4-diol; 3-[(1-Carboxyvinyl)oxy]benzoate; 6-Amino-6-deoxyfutalosine; Demethylphylloquinol; 3-Demethylubiquinol; 2-Carboxy-1,4-naphthoquinone

Related pathways:
Oxidative phosphorylation; Phenylalanine, tyrosine and tryptophan biosynthesis; Terpenoid backbone biosynthesis
